Organism: Quercus lobata
Source: MapMan bin assignment (PLAZA 5.0)

Genes assigned to this bin (1):
- QS (quinolinate synthase)

MapMan bin: Coenzyme metabolism > NAD/NADP biosynthesis > de-novo pathway > quinolinate synthase
Identifier: 7.9.1.2
Parent bin: Coenzyme metabolism > NAD/NADP biosynthesis > de-novo pathway
